Pathway: Amino sugar and nucleotide sugar metabolism - Ensifer canadensis
KEGG pathway ecaa00520
Organism: Ensifer canadensis (Prokaryotes > Bacteria > Alphaproteobacteria > Ensifer)
Derived from the reference map by orthology, which does not show that the pathway is active here.
Class: Metabolism > Glycan biosynthesis and metabolism

UDP-MurNAc biosynthesis, Fru-6P => UDP-MurNAc (module M00995, complete in this genome):
Step 1: D-Fructose 6-phosphate => D-Glucosamine 6-phosphate. L-Glutamine + D-Fructose 6-phosphate <=> L-Glutamate + D-Glucosamine 6-phosphate (R00768, EC 2.6.1.16). Catalysed by glutamine---fructose-6-phosphate transaminase (isomerizing): glmS (J3R84_06925), J3R84_18490, glmS (J3R84_29220).
Step 2: D-Glucosamine 6-phosphate <=> alpha-D-Glucosamine 1-phosphate. alpha-D-Glucosamine 1-phosphate <=> D-Glucosamine 6-phosphate (R02060, EC 5.4.2.10). Catalysed by phosphoglucosamine mutase: glmM (J3R84_14640).
Step 3: alpha-D-Glucosamine 1-phosphate => N-Acetyl-alpha-D-glucosamine 1-phosphate. Acetyl-CoA + alpha-D-Glucosamine 1-phosphate <=> CoA + N-Acetyl-alpha-D-glucosamine 1-phosphate (R05332, EC 2.3.1.157). Catalysed by bifunctional UDP-N-acetylglucosamine pyrophosphorylase / glucosamine-1-phosphate N-acetyltransferase: glmU (J3R84_06920).
Step 4: N-Acetyl-alpha-D-glucosamine 1-phosphate => UDP-N-acetyl-alpha-D-glucosamine. UTP + N-Acetyl-alpha-D-glucosamine 1-phosphate <=> Diphosphate + UDP-N-acetyl-alpha-D-glucosamine (R00416, EC 2.7.7.23). Catalysed by bifunctional UDP-N-acetylglucosamine pyrophosphorylase / glucosamine-1-phosphate N-acetyltransferase: glmU.
Step 5: UDP-N-acetyl-alpha-D-glucosamine => UDP-N-acetyl-3-(1-carboxyvinyl)-D-glucosamine. Phosphoenolpyruvate + UDP-N-acetyl-alpha-D-glucosamine <=> UDP-N-acetyl-3-(1-carboxyvinyl)-D-glucosamine + Orthophosphate (R00660, EC 2.5.1.7). Catalysed by UDP-N-acetylglucosamine 1-carboxyvinyltransferase: murA (J3R84_01080).
Step 6: UDP-N-acetyl-3-(1-carboxyvinyl)-D-glucosamine => UDP-N-acetylmuramate. UDP-N-acetylmuramate + NAD+ <=> UDP-N-acetyl-3-(1-carboxyvinyl)-D-glucosamine + NADH + H+ (R03191, EC 1.3.1.98). Catalysed by UDP-N-acetylmuramate dehydrogenase: murB (J3R84_11100). Alternatively: UDP-N-acetylmuramate + NADP+ <=> UDP-N-acetyl-3-(1-carboxyvinyl)-D-glucosamine + NADPH + H+ (R03192, EC 1.3.1.98). Catalysed by UDP-N-acetylmuramate dehydrogenase: murB.

UDP-Glc biosynthesis, Glc => UDP-Glc (module M00549, complete in this genome):
Step 1: alpha-D-Glucose => alpha-D-Glucose 6-phosphate. ATP + alpha-D-Glucose <=> ADP + alpha-D-Glucose 6-phosphate (R01786, EC 2.7.1.2). Catalysed by glucokinase: J3R84_18260; glucokinase: J3R84_22080.
Step 2: alpha-D-Glucose 6-phosphate <=> D-Glucose 1-phosphate. D-Glucose 1-phosphate <=> alpha-D-Glucose 6-phosphate (R00959, EC 5.4.2.2). Catalysed by phosphoglucomutase: J3R84_15310.
Step 3: D-Glucose 1-phosphate <=> UDP-glucose. UTP + D-Glucose 1-phosphate <=> Diphosphate + UDP-glucose (R00289, EC 2.7.7.9). Catalysed by UTP--glucose-1-phosphate uridylyltransferase: galU (J3R84_15105), J3R84_24430, J3R84_33600.

UDP-Xyl/L-Ara biosynthesis, UDP-Glc => UDP-Xyl => UDP-L-Ala (module M00997, complete in this genome):
Step 1: UDP-glucose => UDP-glucuronate. UDP-glucose + H2O + 2 NAD+ <=> UDP-glucuronate + 2 NADH + 2 H+ (R00286, EC 1.1.1.22). Catalysed by UDPglucose 6-dehydrogenase: rkpK (J3R84_03975).
Step 2: UDP-glucuronate => UDP-D-xylose. UDP-glucuronate <=> UDP-D-xylose + CO2 (R01384, EC 4.1.1.35). Catalysed by UDP-glucuronate decarboxylase: J3R84_15875.
Step 3: UDP-D-xylose <=> UDP-L-arabinose. UDP-L-arabinose <=> UDP-D-xylose (R01473, EC 5.1.3.5). Catalysed by UDP-arabinose 4-epimerase: galE (J3R84_15870).

GDP-Man biosynthesis, Fru-6P => GDP-Man (module M01000, complete in this genome):
Step 1: D-Fructose 6-phosphate <=> D-Mannose 6-phosphate. D-Mannose 6-phosphate <=> D-Fructose 6-phosphate (R00772, EC 5.3.1.8). Catalysed by mannose-6-phosphate isomerase: J3R84_16115.
Step 2: D-Mannose 6-phosphate <=> D-Mannose 1-phosphate (R01818, EC 5.4.2.8). Catalysed by phosphomannomutase: J3R84_18830.
Step 3: D-Mannose 1-phosphate <=> GDP-mannose. GTP + D-Mannose 1-phosphate <=> Diphosphate + GDP-mannose (R00885, EC 2.7.7.13). Catalysed by mannose-1-phosphate guanylyltransferase: J3R84_16445, J3R84_23700.

UDP-Galf biosynthesis, UDP-Glc => UDP-Galf (module M01004, complete in this genome):
Step 1: UDP-glucose <=> UDP-alpha-D-galactose (R00291, EC 5.1.3.2). Catalysed by UDP-glucose 4-epimerase: galE (J3R84_00940), galE (J3R84_24510).
Step 2: UDP-alpha-D-galactose <=> UDP-alpha-D-galactofuranose (R00505, EC 5.4.99.9). Catalysed by UDP-galactopyranose mutase: glf (J3R84_32655).

UDP-MurNAc biosynthesis, anhMurNAc => UDP-MurNAc (module M00996, partly present):
Step 1: 1,6-Anhydro-N-acetyl-beta-muramate => N-Acetylmuramic acid 6-phosphate. ATP + 1,6-Anhydro-N-acetyl-beta-muramate + H2O <=> ADP + N-Acetylmuramic acid 6-phosphate (R12755, EC 2.7.1.170). Catalysed by anhydro-N-acetylmuramic acid kinase: J3R84_07600.
Step 2: N-Acetylmuramic acid 6-phosphate => N-Acetylmuramate. Reaction R11785. No gene is listed for this step.
Step 3: N-Acetylmuramate => N-Acetylmuramic acid alpha-1-phosphate. N-Acetylmuramate + ATP <=> N-Acetylmuramic acid alpha-1-phosphate + ADP (R11024, EC 2.7.1.221). Catalysed by N-acetylmuramate 1-kinase: tsaE (J3R84_17875).
Step 4: N-Acetylmuramic acid alpha-1-phosphate => UDP-N-acetylmuramate. N-Acetylmuramic acid alpha-1-phosphate + UTP <=> UDP-N-acetylmuramate + Diphosphate (R11025, EC 2.7.7.99). Catalysed by N-acetyl-alpha-D-muramate 1-phosphate uridylyltransferase: J3R84_17870.

Further reactions:
- UDP-glucuronate <=> UDP-D-galacturonate (R01385, EC 5.1.3.6). Catalysed by UDP-glucuronate 4-epimerase: J3R84_03980.
- D-Glucosamine 6-phosphate => D-Fructose 6-phosphate. D-Glucosamine 6-phosphate + H2O <=> D-Fructose 6-phosphate + Ammonia (R00765, EC 3.5.99.6). Catalysed by glucosamine-6-phosphate deaminase: J3R84_22075.
- N-Acetyl-D-glucosamine 6-phosphate => D-Glucosamine 6-phosphate. N-Acetyl-D-glucosamine 6-phosphate + H2O <=> D-Glucosamine 6-phosphate + Acetate (R02059, EC 3.5.1.25). Catalysed by N-acetylglucosamine-6-phosphate deacetylase: nagA (J3R84_18495).
- N-Acetyl-D-glucosamine => N-Acetyl-alpha-D-glucosamine 1-phosphate. N-Acetyl-D-glucosamine + ATP <=> N-Acetyl-alpha-D-glucosamine 1-phosphate + ADP (R08968, EC 2.7.1.162, 2.7.1.-). Catalysed by N-acetylmuramate 1-kinase: tsaE.
- D-Glucosamine => D-Glucosamine 6-phosphate. ATP + D-Glucosamine <=> ADP + D-Glucosamine 6-phosphate (R01961, EC 2.7.1.8). Catalysed by glucosamine kinase: J3R84_18480.
- Chitobiose => N-Acetyl-D-glucosamine. Chitobiose + H2O <=> 2 N-Acetyl-D-glucosamine (R00022, EC 3.2.1.52). Catalysed by beta-N-acetylhexosaminidase: nagZ (J3R84_06395), J3R84_26735; hexosaminidase: J3R84_20025, J3R84_25395.
- N-Acetylmuramic acid 6-phosphate <=> N-Acetyl-D-glucosamine 6-phosphate. (R)-Lactate + N-Acetyl-D-glucosamine 6-phosphate <=> N-Acetylmuramic acid 6-phosphate + H2O (R08555, EC 4.2.1.126). Catalysed by N-acetylmuramic acid 6-phosphate etherase: J3R84_18475.
- alpha-D-Glucose 6-phosphate <=> beta-D-Fructose 6-phosphate (R02740, EC 5.3.1.9). Catalysed by glucose-6-phosphate isomerase: pgi (J3R84_00595).
- alpha-D-Glucose 6-phosphate <=> D-Fructose 6-phosphate (R13199, EC 5.3.1.9). Catalysed by glucose-6-phosphate isomerase: pgi.
- D-Glucose 1-phosphate <=> ADP-glucose. ATP + D-Glucose 1-phosphate <=> Diphosphate + ADP-glucose (R00948, EC 2.7.7.27). Catalysed by glucose-1-phosphate adenylyltransferase: glgC (J3R84_15300).
- D-Glucose 1-phosphate <=> CDP-glucose. CTP + D-Glucose 1-phosphate <=> Diphosphate + CDP-glucose (R00956, EC 2.7.7.33). Catalysed by glucose-1-phosphate cytidylyltransferase: rfbF (J3R84_13165).
- D-Glucose 1-phosphate => dTDP-glucose. dTTP + D-Glucose 1-phosphate <=> Diphosphate + dTDP-glucose (R02328, EC 2.7.7.24). Catalysed by glucose-1-phosphate thymidylyltransferase: rfbA (J3R84_23580).
- UDP-glucose => UDP-6-sulfoquinovose. UDP-glucose + Sulfite <=> UDP-6-sulfoquinovose + H2O (R05775, EC 3.13.1.1). Catalysed by UDP-sulfoquinovose synthase: J3R84_14700.
- 1,4-beta-D-Xylan => D-Xylose. D-Xylose + 1,4-beta-D-Xylan <=> 1,4-beta-D-Xylan + H2O (R01433, EC 3.2.1.37). Catalysed by xylan 1,4-beta-xylosidase: J3R84_08615.
- UDP-L-arabinose <=> UDP-L-arabinofuranose (R09009, EC 5.4.99.9). Catalysed by UDP-galactopyranose mutase: glf.
- Arabinan => L-Arabinose. Arabinan + H2O <=> Arabinan + L-Arabinose (R01762, EC 3.2.1.55). Catalysed by alpha-L-arabinofuranosidase: J3R84_29435.
- D-Mannose => D-Mannose 6-phosphate. Protein N(pi)-phospho-L-histidine + D-Mannose <=> Protein histidine + D-Mannose 6-phosphate (R02630, EC 2.7.1.191). Catalysed by mannose PTS system EIIA component: J3R84_17895.
- D-Fructose => D-Fructose 6-phosphate. ATP + D-Fructose <=> ADP + D-Fructose 6-phosphate (R00760, EC 2.7.1.4). Catalysed by fructokinase: J3R84_00575, J3R84_16125.

Modules complete in this genome:
- UDP-Glc biosynthesis, Glc => UDP-Glc (M00549)
- UDP-GlcNAc biosynthesis, prokaryotes, Fru-6P => UDP-GlcNAc (M00909)
- UDP-MurNAc biosynthesis, Fru-6P => UDP-MurNAc (M00995)
- UDP-Xyl/L-Ara biosynthesis, UDP-Glc => UDP-Xyl => UDP-L-Ala (M00997)
- UDP-GlcA/GalA biosynthesis, UDP-Glc => UDP-GlcA => UDP-GalA (M00999)
- UDP-Galf biosynthesis, UDP-Glc => UDP-Galf (M01004)
- GDP-Man biosynthesis, Fru-6P => GDP-Man (M01000)
